Murein Recycling in Desulfurobacterium thermolithotrophum DSM 11699
Subsystem of EMBL GEMs Desulfurobacterium thermolithotrophum DSM 11699, a genome-scale metabolic model of Desulfurobacterium thermolithotrophum DSM 11699. It holds 3 reactions and 8 genes.
The model file names no subsystems; reactions are grouped by the subsystem or pathway that their identifiers have in BiGG, VMH, KEGG or MetaCyc, so a group may be only a fragment of its pathway.

reaction | equation | compartment | EC | gene rule | PMID
MLDEP1pp: Murein L,D-endopeptidase (murein3px3p) (periplasm) | H2O + Two disacharide linked murein units, tripeptide crosslinked tripeptide (A2pm->A2pm) (middle of chain) → Two linked disacharide tripeptide murein units (uncrosslinked, middle of chain) | periplasm | - | WP_013638038.1 or WP_013638081.1 or WP_013638221.1 or WP_013638329.1 | -
MLTGY3pp: Murein lytic transglycosylase (murein3p3p) (periplasm) | Two linked disacharide tripeptide murein units (uncrosslinked, middle of chain) → 2 N-Acetyl-D-glucosamine(anhydrous)N-Acetylmuramyl-tripeptide | periplasm | - | WP_013638037.1 or WP_013638598.1 or WP_013638686.1 | -
AGM3PApp: N-Acetyl-D-glucosamine(anhydrous)N-Acetylmuramyl-tripeptide amidase (periplasm) | N-Acetyl-D-glucosamine(anhydrous)N-Acetylmuramyl-tripeptide + H2O → L-alanine-D-glutamate-meso-2,6-diaminoheptanedioate + N-Acetyl-D-glucosamine(anhydrous)N-Acetylmuramic acid | periplasm | - | WP_013638313.1 | -